Regulon: evm.TU.supercontig_12.58 targets
Species: Carica papaya
Database: PlantRegMap
Method: promoter scan with the factor's binding motif, no further support

Genes with the motif in their promoter (148):
evm.TU.supercontig_36.140, evm.TU.supercontig_42.51, evm.TU.supercontig_40.87, evm.TU.supercontig_3.364, evm.TU.supercontig_508.3, evm.TU.supercontig_14.27, evm.TU.supercontig_21.246, evm.TU.supercontig_18.178, evm.TU.supercontig_70.111, evm.TU.supercontig_58.133, evm.TU.supercontig_46.188, evm.TU.supercontig_171.31, evm.TU.supercontig_13.205, evm.TU.supercontig_89.16, evm.TU.supercontig_110.26, evm.TU.supercontig_82.14, evm.TU.contig_45843, evm.TU.supercontig_519.2, evm.TU.supercontig_171.6, evm.TU.contig_35339, evm.TU.supercontig_108.22, evm.TU.supercontig_145.21, evm.TU.contig_32930, evm.TU.supercontig_104.37, evm.TU.supercontig_117.72,
evm.TU.contig_47211, evm.TU.supercontig_18.19, evm.TU.supercontig_26.119, evm.TU.supercontig_9.155, evm.TU.supercontig_64.51, evm.TU.supercontig_27.164, evm.TU.supercontig_10.229, evm.TU.supercontig_141.5, evm.TU.supercontig_42.60, evm.TU.supercontig_132.22, evm.TU.supercontig_7.74, evm.TU.supercontig_939.2, evm.TU.supercontig_107.50, evm.TU.supercontig_108.23, evm.TU.supercontig_106.64, evm.TU.supercontig_43.28, evm.TU.supercontig_34.163, evm.TU.supercontig_10.138, gevm.TU.contig_34124.2, evm.TU.supercontig_79.35, evm.TU.supercontig_4.58, evm.TU.supercontig_12.130, evm.TU.supercontig_14.51, evm.TU.supercontig_142.11, evm.TU.supercontig_142.47,
evm.TU.supercontig_65.65, evm.TU.supercontig_4.174, evm.TU.supercontig_76.44, evm.TU.supercontig_535.4, evm.TU.supercontig_22.85, evm.TU.supercontig_20.40, evm.TU.contig_35158, evm.TU.supercontig_141.10, evm.TU.supercontig_5.328, evm.TU.supercontig_177.24, evm.TU.supercontig_8.220, evm.TU.supercontig_89.33, evm.TU.supercontig_9.42, evm.TU.supercontig_62.39, evm.TU.supercontig_4.185, evm.TU.supercontig_393.2, evm.TU.supercontig_9.225, evm.TU.supercontig_35.62, evm.TU.supercontig_10.202, evm.TU.contig_39329, evm.TU.supercontig_9.245, evm.TU.supercontig_64.139, evm.TU.supercontig_6.285, evm.TU.supercontig_12.108, evm.TU.supercontig_6.259,
evm.TU.supercontig_117.71, evm.TU.supercontig_83.37, evm.TU.supercontig_119.52, evm.TU.supercontig_18.107, evm.TU.supercontig_146.57, evm.TU.supercontig_129.5, evm.TU.supercontig_114.12, evm.TU.supercontig_27.96, evm.TU.supercontig_36.43, evm.TU.supercontig_1.280, evm.TU.supercontig_209.39, evm.TU.supercontig_77.12, evm.TU.supercontig_136.53, evm.TU.supercontig_46.121, evm.TU.supercontig_11.72, evm.TU.supercontig_3.290, evm.TU.supercontig_106.65, evm.TU.supercontig_233.3, evm.TU.supercontig_150.56, evm.TU.supercontig_132.1, evm.TU.supercontig_563.3, evm.TU.supercontig_16.128, evm.TU.supercontig_48.37, evm.TU.supercontig_2.43, evm.TU.supercontig_6.198,
evm.TU.supercontig_48.36, evm.TU.supercontig_157.71, evm.TU.supercontig_131.43, evm.TU.supercontig_2506.1, evm.TU.supercontig_54.81, evm.TU.supercontig_18.58, evm.TU.supercontig_16.191, evm.TU.supercontig_92.98, evm.TU.contig_41807, evm.TU.supercontig_93.22, evm.TU.supercontig_810.2, evm.TU.supercontig_104.36, evm.TU.supercontig_357.2, evm.TU.supercontig_53.15, evm.TU.supercontig_98.61, evm.TU.supercontig_188.23, evm.TU.supercontig_204.1, evm.TU.supercontig_16.66, evm.TU.contig_32372, evm.TU.supercontig_309.2, evm.TU.supercontig_119.56, evm.TU.supercontig_6.169, evm.TU.supercontig_30.61, evm.TU.supercontig_9.135, evm.TU.supercontig_10.140,
evm.TU.supercontig_90.45, evm.TU.supercontig_25.80, evm.TU.supercontig_86.4, evm.TU.supercontig_106.66, evm.TU.supercontig_2.338, gevm.TU.contig_25253.4, evm.TU.supercontig_58.45, gevm.TU.contig_33378.1, evm.TU.supercontig_75.23, evm.TU.supercontig_16.163, evm.TU.supercontig_48.38, evm.TU.supercontig_21.41, evm.TU.supercontig_15.116, evm.TU.supercontig_11.106, evm.TU.supercontig_265.4, evm.TU.supercontig_898.2, evm.TU.supercontig_91.57, evm.TU.supercontig_147.12, evm.TU.supercontig_844.1, evm.TU.supercontig_238.2, evm.TU.supercontig_1301.1, evm.TU.supercontig_103.13, evm.TU.contig_46939
